Organism: Escherichia coli APEC O1. Proteins placed by automatic annotation (unreviewed entries).

Sub-pathway: D-ribose 5-phosphate from beta-D-ribopyranose
Step 2 of 2: ribokinase (EC 2.7.1.15). Genes: rbsK (APECO1_1076, A0A0H2Z072), rbsK (APECO1_2711, A0A0H2Z4K1)
  D-ribose + ATP = D-ribose 5-phosphate + ADP + H(+) [RHEA:13697]

Pathway: D-ribose degradation (carbohydrate metabolism) in Escherichia coli APEC O1.
